Chlorella Ohadii GEM (fayazsoleymani/c_ohadii_GEM): glucosylglycerol biosynthesis
Organism: Chlorella ohadii
3 reactions and 4 genes.

reaction | equation | compartment | EC | gene rule | PMID
RXN-17242: phenolphthiodiolenone reductase;phenolphthiodiolenone A reductase | H+ + Phenolphthiodiolenone + NADPH -> Phenolphthiodiolone + NADP+ | mitochondrion | - | KAI7842589.1 | -
RXN0-1461: coproporphyrinogen III oxidase;coproporphyrinogen-III oxidase_thylakoidPlastid | 2 H+ + oxygen + coproporphyrinogen III -> 2 H2O + 2 CO2 + protoporphyrinogen IX | thylakoidPlastid | 1.3.3.3 | KAI7837822.1 or KAI7840864.1 or KAI7842332.1 | -
tRXN_PHOSPHORYL-ETHANOLAMINE_cy_mi | O-phosphoethanolamine [cytoplasm] -> O-phosphoethanolamine [mitochondrion] | several | - | - | -

Genes: KAI7842589.1, KAI7837822.1, KAI7840864.1, KAI7842332.1